Osmoregulated periplasmic glucan (OPG) biosynthesis in Methylobacterium haplocladii

Class: Glycan metabolism. Proteins placed by automatic annotation (unreviewed entries).

Other members. Genes: opgG_1 (MHA02_09080, A0A512ILB6), opgG_2 (MHA02_10900, A0A512IM45), opgG_3 (MHA02_40970, A0A512IVH4)
